Organism: Romboutsia weinsteinii. Proteins placed by automatic annotation (unreviewed entries).

Other members. Genes: CHL78_003375 (A0A371J8H7)

Pathway: sucrose metabolism (glycan biosynthesis) in Romboutsia weinsteinii.
